Thiamine biosynthesis in Jiangella alkaliphila DSM 45079

Genome GCF_900105925.1 (Actinomycetota); 5 of 11 orthologous groups present.

- ThiD, Hydroxymethylpyrimidine/phosphomethylpyrimidine kinase (COG0351; EC 2.7.1.49;EC 2.7.4.7): BLV05_RS30070 (WP_046771710.1, 270 aa)
- ThiS, Sulfur carrier protein ThiS (COG2104): BLV05_RS06250 (WP_046766913.1, 74 aa)
- ThiE, Thiamine monophosphate synthase (COG0352; EC 2.5.1.3): BLV05_RS06260 (WP_046766911.1, 214 aa)
- ThiG, Thiazole synthase ThiGH, ThiG subunit (COG2022; EC 2.8.1.10): BLV05_RS06245 (WP_046766914.1, 261 aa)
- ThiL, Thiamine monophosphate kinase (COG0611; EC 2.7.4.16): BLV05_RS27175 (WP_046771410.1, 316 aa)
Not found in this genome: ThiC (COG0422), ThiI (COG0301), ThiH (COG1060), ThiM (COG2145), ThiN (COG1564), ThiR (COG1992)
